Streptomycin biosynthesis - Sphingomonas sanxanigenens
KEGG pathway ssan00521
Organism: Sphingomonas sanxanigenens (Prokaryotes > Bacteria > Alphaproteobacteria > Sphingomonas)
Genes are placed on KEGG's reference pathway by orthology. The organism may not use every step.
Class: Metabolism > Biosynthesis of other secondary metabolites

[dTDP-L-Rha biosynthesis, Glc-1P => dTDP-L-Rha (module M00793, complete in this genome)]
1. D-Glucose 1-phosphate => dTDP-glucose. dTTP + D-Glucose 1-phosphate <=> Diphosphate + dTDP-glucose (R02328, EC 2.7.7.24). Catalysed by glucose-1-phosphate thymidylyltransferase: NX02_28150.
2. dTDP-glucose => dTDP-4-oxo-6-deoxy-D-glucose. dTDP-glucose <=> dTDP-4-oxo-6-deoxy-D-glucose + H2O (R06513, EC 4.2.1.46). Catalysed by dTDP-glucose 4,6-dehydratase: NX02_28160.
3. dTDP-4-oxo-6-deoxy-D-glucose <=> dTDP-4-dehydro-beta-L-rhamnose (R06514, EC 5.1.3.13). Catalysed by dTDP-4-dehydrorhamnose 3,5-epimerase: NX02_28165.
4. dTDP-4-dehydro-beta-L-rhamnose => dTDP-L-rhamnose. dTDP-L-rhamnose + NADP+ <=> dTDP-4-dehydro-beta-L-rhamnose + NADPH + H+ (R02777, EC 1.1.1.133). Catalysed by dTDP-4-dehydrorhamnose reductase: NX02_28155.

[Further reactions]
* D-Glucose 1-phosphate <=> D-Glucose 6-phosphate (R08639, EC 5.4.2.2). Catalysed by phosphoglucomutase: NX02_14005.
* 1D-myo-Inositol 3-phosphate => myo-Inositol. 1D-myo-Inositol 3-phosphate + H2O <=> myo-Inositol + Orthophosphate (R01187, EC 3.1.3.25). Catalysed by myo-inositol-1(or 4)-monophosphatase: NX02_02000, NX02_23815, NX02_25215.
* D-Glucose => D-Glucose 6-phosphate. ATP + D-Glucose <=> ADP + D-Glucose 6-phosphate (R00299, EC 2.7.1.2). Catalysed by glucokinase: NX02_03280.

[Modules complete in this genome]
* dTDP-L-Rha biosynthesis, Glc-1P => dTDP-L-Rha (M00793)
